Organism: Sediminicola luteus. Proteins placed by automatic annotation (unreviewed entries).

Member: dTDP-4-dehydrorhamnose 3,5-epimerase (EC 5.1.3.13). Genes: B7P33_04505 (A0A2A4GDN4)
  dTDP-4-dehydro-6-deoxy-alpha-D-glucose = dTDP-4-dehydro-beta-L-rhamnose [RHEA:16969]
Member: dTDP-4-dehydrorhamnose reductase (EC 1.1.1.133). Genes: B7P33_07250 (A0A2A4GAD7), B7P33_04500 (A0A2A4GFQ1)
  dTDP-beta-L-rhamnose + NADP(+) = dTDP-4-dehydro-beta-L-rhamnose + NADPH + H(+) [RHEA:21796]

Pathway: dTDP-L-rhamnose biosynthesis (carbohydrate biosynthesis) in Sediminicola luteus.
